2588991.3 (emmamglass/ProbioticsAndWomensHealth): Riboflavin metabolism
Organism: Streptococcus symci
4 reactions and 9 genes.
The model file names no subsystems; reactions are grouped by the subsystem or pathway that their identifiers have in BiGG, VMH, KEGG or MetaCyc, so a group may be only a fragment of its pathway.
Gene identifiers with a prefix, such as ege:EM595_1046, appear to be sequence matches in KEGG and can belong to other species.

1. 5-amino-6-(5-phosphoribitylamino)uracil phosphatase, EC 3.1.3.-, 3.1.3.104
   5-Amino-6--5-phosphoribitylaminouracil + H2O -> 4--1-D-Ribitylamino-5-aminouracil + Phosphate  (cytosol)
   Genes: ege:EM595_1046 or ssah:HSISS4_00894 or bay:RBAM_004270 or snt:SPT_0332 or bmet:BMMGA3_09445 or pnp:IJ22_02920 or bsn:BSn5_13635

2. Fmn Hydrolase, EC 3.1.3.-, 3.1.3.102, 3.1.3.2
   H2O + FMN -> Phosphate + H+ + Riboflavin  (cytosol)
   Genes: ege:EM595_1046 or ssah:HSISS4_00894

3. ATP:riboflavin 5'-phosphotransferase, EC 2.7.1.26
   ATP + Riboflavin <-> ADP + FMN  (cytosol)
   Genes: sbr:SY1_23010 or sgw:D7D53_03670

4. ATP:FMN adenylyltransferase, EC 2.7.7.2
   ATP + FMN -> PPi + FAD  (cytosol)
   Genes: sbr:SY1_23010 or sgw:D7D53_03670

Genes: ege:EM595_1046, ssah:HSISS4_00894, bay:RBAM_004270, snt:SPT_0332, bmet:BMMGA3_09445, pnp:IJ22_02920, bsn:BSn5_13635, sbr:SY1_23010, sgw:D7D53_03670